One subsystem of Gut microbiome atlas model msp_0737, a genome-scale metabolic model of unclassified Clostridiales Family XIII. Incertae Sedis (metagenomic species pangenome msp_0737): 5 reactions.
The model file names no subsystems; reactions are grouped by the subsystem or pathway that their identifiers have in BiGG, VMH, KEGG or MetaCyc, so a group may be only a fragment of its pathway.

- ATP + CoA + H+ + Caffeate => PPi + AMP + Caffeoyl-CoA in the cytosol. 3,4-Dihydroxy-trans-cinnamate:CoA ligase (AMP-forming) (EC 6.2.1.12), no gene assigned.
- ATP + CoA + H+ + Ferulate => PPi + AMP + Feruloyl-CoA in the cytosol. Ferulate:CoA ligase (AMP-forming) (EC 6.2.1.12), no gene assigned.
- ATP + CoA + H+ + Sinapate => PPi + AMP + Sinapoyl-CoA in the cytosol. Sinapate:CoA ligase (AMP-forming) (EC 6.2.1.12), no gene assigned.
- ATP + CoA + H+ + (E)-Cinnamate => PPi + AMP + Cinnamoyl-CoA in the cytosol. trans-Cinnamate:CoA ligase (AMP-forming) (EC 6.2.1.12), no gene assigned.
- ATP + CoA + H+ + 5-Hydroxyferulate => PPi + AMP + 5-Hydroxyferuloyl-CoA in the cytosol. 4-coumarate:CoA ligase (AMP-forming) (EC 6.2.1.12), no gene assigned.

Subsystem: Phenylpropanoid biosynthesis